Protein biosynthesis > organelle machinery > mitochondrial ribosome > small ribosomal subunit proteome > component mtRPS11
Elaeis guineensis, MapMan bin assignment (PLAZA 5.0)

Identifier: 17.7.1.2.9
Parent bin: Protein biosynthesis > organelle machinery > mitochondrial ribosome > small ribosomal subunit proteome

Genes assigned to this bin (1):
- p5.00_sc00402_p0009
